MapMan bin: Photosynthesis > photophosphorylation > photosystem II > PS-II complex > component PsbY
Species: Elaeis guineensis
Database: MapMan bin assignment (PLAZA 5.0)
Identifier: 1.1.1.2.13
Parent bin: Photosynthesis > photophosphorylation > photosystem II > PS-II complex

Genes assigned to this bin (2):
- p5.00_sc00002_p0276
- p5.00_sc00016_p0220
